# Bacterial chemotaxis - Sphingobium sp. TKS
KEGG pathway spht02030
Organism: Sphingobium sp. TKS (Prokaryotes > Bacteria > Alphaproteobacteria > Sphingobium)
The steps and any description are KEGG's general ones. This genome's genes are matched to them by orthology.
Class: Cellular Processes > Cell motility

[Interactions and regulation (reference wiring, genes placed by orthology)]
K426_05905 [cheA] activates K426_05915 [cheY] and K426_05920 [cheB]/K426_10355 [cheBR] by phosphorylation.
K426_05920 [cheB]/K426_10355 [cheBR] activates and inhibits K426_11855 [mcp]/K426_18205 [mcp]/K426_19540 [mcp] by demethylation.
K426_11855 [mcp]/K426_18205 [mcp]/K426_19540 [mcp] activates the complex of K426_05910 [cheW] + K426_05905 [cheA].
K426_05915 [cheY] acts indirectly on the complex of K426_05400 [fliN] + K426_05395 [fliM] + K426_05365 [fliG].
The complex of K426_05400 [fliN] + K426_05395 [fliM] + K426_05365 [fliG] acts indirectly on the complex of K426_05235 [motA]/K426_05295 [motA] + K426_05230 [motB].
K426_05925 [cheR]/K426_26540 [cheR]/K426_10355 [cheBR] activates and inhibits K426_11855 [mcp]/K426_18205 [mcp]/K426_19540 [mcp] by methylation.
K426_05400 [fliN] inhibits K426_05915 [cheY] by dephosphorylation.

[Genes]
K426_11855: methyl-accepting chemotaxis sensory transducer [K03406]
K426_18205: putative methyl-accepting chemotaxis protein [K03406]
K426_19540: methyl-accepting chemotaxis sensory transducer [K03406]
K426_05905: two-component system sensor kinase CheA [K03407; EC 2.7.13.3]
K426_05910: CheW protein [K03408]
K426_05915: response regulator receiver protein [K03413]
K426_05920: response regulator receiver modulated CheB methylesterase [K03412; EC 3.1.1.61, 3.5.1.44]
K426_10355: PAS sensor protein [K13924; EC 2.1.1.80, 3.1.1.61]
K426_05925: MCP methyltransferase CheR-type [K00575; EC 2.1.1.80]
K426_26540: chemotaxis protein CheR [K00575; EC 2.1.1.80]
K426_05365: flagellar motor switch protein FliG [K02410]
K426_05395: flagellar motor switch protein FliM [K02416]
K426_05400: flagellar motor switch protein FliN [K02417]
K426_05235: flagellar motor protein MotA [K02556]
K426_05295: MotA/TolQ/ExbB proton channel [K02556]
K426_05230: OmpA/MotB domain-containing protein [K02557]
